Carbohydrates and related molecules in Acholeplasma granularum ATCC 19168
Subsystem of EMBL GEMs Acholeplasma granularum ATCC 19168, a genome-scale metabolic model of Acholeplasma granularum ATCC 19168. It holds 4 reactions and 3 genes.
The model file names no subsystems; reactions are grouped by the subsystem or pathway that their identifiers have in BiGG, VMH, KEGG or MetaCyc, so a group may be only a fragment of its pathway.

- L-Arabinose + H+ + NADPH <=> NADP+ + L Arabinitol in the cytosol. Arabinose reductase (EC 1.1.1.2, 1.1.1.21), encoded by WP_025724568.1.
- 2 Glyoxylate + H+ => CO2 + 2 Hydroxy 3 oxopropanoate in the cytosol. Glyoxalate carboligase (EC 4.1.1.47), no gene assigned.
- (R)-Glycerate + NAD+ <=> H+ + NADH + 2 Hydroxy 3 oxopropanoate in the cytosol. 2 hydroxy 3 oxopropionate reductase  NAD (EC 1.1.1, 1.1.1.60), encoded by WP_025725565.1.
- 2 H2O + Dextrin => 2 D-Glucose in the cytosol. Maltodextrin glucosidase  dextrin, encoded by WP_025724819.1.